# Cellular respiration > oxidative phosphorylation > NADH dehydrogenase complex > assembly > assembly factor (NDUFAF5)

Organism: Solanum lycopersicum
Source: MapMan bin assignment (MapMan store resource 539)

Genes assigned to this bin (1):
- LOC101254842 (putative methyltransferase At1g22800, mitochondrial)

Identifier: 2.4.1.5.6
Parent bin: Cellular respiration > oxidative phosphorylation > NADH dehydrogenase complex > assembly
